Organism: Secundilactobacillus mixtipabuli. Proteins placed by automatic annotation (unreviewed entries).

Sub-pathway: protein N(6)-(lipoyl)lysine from octanoyl-[acyl-carrier-protein]
Step 2 of 2: lipoyl synthase (EC 2.8.1.8). Genes: lipA (IWT30_02172, A0A1Z5IF15)
  [[Fe-S] cluster scaffold protein carrying a second [4Fe-4S](2+) cluster] + N(6)-octanoyl-L-lysyl-[protein] + 2 oxidized [2Fe-2S]-[ferredoxin] + 2 S-adenosyl-L-methionine + 4 H(+) = [[Fe-S] cluster scaffold protein] + N(6)-[(R)-dihydrolipoyl]-L-lysyl-[protein] + 4 Fe(3+) + 2 hydrogen sulfide + 2 5'-deoxyadenosine + 2 L-methionine + 2 reduced [2Fe-2S]-[ferredoxin] [RHEA:16585]

Pathway: protein lipoylation via endogenous pathway (protein modification) in Secundilactobacillus mixtipabuli.
